Organism: Aegilops tauschii
Source: MapMan bin assignment (PLAZA 5.0)

TRNA methylthiotransferase (1):
AET2Gv20690600

MapMan bin: RNA processing > RNA modification > methylthiolation
Identifier: 16.5.6
Parent bin: RNA processing > RNA modification
Child terms with annotated genes: RNA processing > RNA modification > methylthiolation > tRNA methylthiotransferase (1)
